Guanine degradation in Aspergillus arachidicola

Class: Purine metabolism. Proteins placed by automatic annotation (unreviewed entries).

Sub-pathway: xanthine from guanine
Step 1 of 1: guanine deaminase (EC 3.5.4.3). Genes: AARAC_000252 (A0A2G7FNY0)
  guanine + H2O + H(+) = xanthine + NH4(+) [RHEA:14665]
